A KEGG organism pathway
Organism: Triticum aestivum (bread wheat) (Eukaryotes > Plants > Monocots > Grass family)
Derived from the reference map by orthology, which does not show that the pathway is active here.

Reactions
  Cadaverine => 5-Aminopentanal. Cadaverine + H2O + Oxygen <=> 5-Aminopentanal + Ammonia + Hydrogen peroxide (R06740, EC 1.4.3.21). Catalysed by primary-amine oxidase: 123043469, 123045745, 123051330, 123053625, 123084804, 123093281, 123098548, 123130639, 123134174, 123144681, 123189518.
  L-Phenylalanine <=> Phenylpyruvate. L-Phenylalanine + 2-Oxoglutarate <=> Phenylpyruvate + L-Glutamate (R00694, EC 2.6.1.1, 2.6.1.5, 2.6.1.9). Catalysed by aspartate aminotransferase, chloroplastic: 100192196, 123128790, 123145931; tyrosine aminotransferase: 123058708, 123085991, 123091579, 123091651, 123097263, 123109698, 123128624, 123132659, 123136751, 123138505, 123144236, 123145756, 123147760, 123162344, 123165172, 123167180; histidinol-phosphate aminotransferase: 123128149, 123137945, 123145245; aspartate aminotransferase, cytoplasmic: 100136994, 123062118, 123079235; aspartate aminotransferase, mitochondrial: 123131642, 123135434, 123143024, 123147957, 123160631, 123168711; bifunctional aspartate aminotransferase and glutamate/aspartate-prephenate aminotransferase: 123045393, 123057120, 123134544, 123182128.
  N-Methylputrescine => 1-Methylpyrrolinium. N-Methylputrescine + Oxygen + H+ <=> 1-Methylpyrrolinium + Hydrogen peroxide + Ammonia (R04027, EC 1.4.3.21). Catalysed by primary-amine oxidase: 123043469, 123045745, 123051330, 123053625, 123084804, 123093281, 123098548, 123130639, 123134174, 123144681, 123189518.
  Tropinone => Tropine. Tropine + NADP+ <=> Tropinone + NADPH + H+ (R02832, EC 1.1.1.206). Catalysed by tropinone reductase I: 123041639, 123049605, 123050430, 123054819, 123057148, 123059111, 123062902, 123062903, 123066304, 123067800, 123071764, 123071766, 123075345, 123080088, 123080089, 123082603, 123082604, 123082686, 123082687, 123084103, 123085414, 123086311, 123091748, 123092622, 123092624, 123096732, 123097932, 123097933, 123098207, 123098774, 123106411, 123110224, 123116601, 123117713, 123117714, 123117823, 123122235, 123124202, 123126150, 123126218, 123126219, 123145438, 123176273, 123176286, 123180987, 123181191, 123185713, 123190665.

Other genes on the map
  100037528: chalcone synthase [K00660; EC 2.3.1.74]
  123040104: chalcone synthase [K00660; EC 2.3.1.74]
  123047221: chalcone synthase [K00660; EC 2.3.1.74]
  123047543: chalcone synthase [K00660; EC 2.3.1.74]
  123048273: chalcone synthase [K00660; EC 2.3.1.74]
  123049880: chalcone synthase [K00660; EC 2.3.1.74]
  123051067: chalcone synthase [K00660; EC 2.3.1.74]
  123051070: chalcone synthase [K00660; EC 2.3.1.74]
  123055015: chalcone synthase [K00660; EC 2.3.1.74]
  123071871: chalcone synthase [K00660; EC 2.3.1.74]
  123073525: chalcone synthase [K00660; EC 2.3.1.74]
  123085598: chalcone synthase [K00660; EC 2.3.1.74]
  123104431: chalcone synthase [K00660; EC 2.3.1.74]
  123104441: chalcone synthase [K00660; EC 2.3.1.74]
  123104448: chalcone synthase [K00660; EC 2.3.1.74]
  123104457: chalcone synthase [K00660; EC 2.3.1.74]
  123104466: chalcone synthase [K00660; EC 2.3.1.74]
  123104469: chalcone synthase [K00660; EC 2.3.1.74]
  123104502: chalcone synthase [K00660; EC 2.3.1.74]
  123123470: chalcone synthase [K00660; EC 2.3.1.74]
  123123471: chalcone synthase [K00660; EC 2.3.1.74]
  123157050: chalcone synthase [K00660; EC 2.3.1.74]
  123159113: chalcone synthase [K00660; EC 2.3.1.74]
  123159780: chalcone synthase [K00660; EC 2.3.1.74]
  123163641: chalcone synthase [K00660; EC 2.3.1.74]
  123179972: chalcone synthase [K00660; EC 2.3.1.74]
  123179973: chalcone synthase [K00660; EC 2.3.1.74]
  123184282: chalcone synthase [K00660; EC 2.3.1.74]
  123186969: chalcone synthase [K00660; EC 2.3.1.74]
  123186993: chalcone synthase [K00660; EC 2.3.1.74]
  123187050: chalcone synthase [K00660; EC 2.3.1.74]
  123190869: chalcone synthase [K00660; EC 2.3.1.74]
  543104: chalcone synthase [K00660; EC 2.3.1.74]

Compounds on the reference map, across all species
L-Lysine; L-Phenylalanine; Putrescine; Phenylpyruvate; Nicotinate; L-Isoleucine; L-Pipecolate; (S)-2,3,4,5-Tetrahydropyridine-2-carboxylate; Tropine; Nicotine; Tropinone; N-Methylnicotinate; Cocaine; Tropate; Atropine; Cadaverine; Piperidine; Scopolamine; L-Hyoscyamine; Pseudotropine; 13-Hydroxylupanine; N-Methylputrescine; 6-Amino-2-oxohexanoate; (6S)-Hydroxyhyoscyamine; Piperine; L-2-Aminoadipate 6-semialdehyde; Delta1-Piperideine-2-carboxylate; 13-(2-Methylcrotonoyl)oxylupanine; Phenyllactate; Senecionine; Retronecine; 1-Methylpyrrolinium; Hygrine; Anabasine; Piperideine; Pelletierine; L-(+)-Anaferine; N-Methylpelletierine; Slaframine; sym-Homospermidine; Cuscohygrine; Nornicotine; Lobeline; Anatabine; Lobelanine; (-)-Sedamine; Swainsonine; Cytisine; Lupanine; Lupinine; (-)-Sparteine; Calystegin A3; Ecgonine; Littorine; Pseudopelletierine; Trachelanthamidine; Ecgonine methyl ester; Pseudoecgonine; Pseudoecgonyl-CoA; Acetyltropine; Acetylpseudotropine; Anatalline; 5-Aminopentanal; Senecionine N-oxide; (R)-Phenyllactyl-CoA; 3,6-Dihydronicotinic acid; 1-Indolizidinone; 3,6-Dihydropyridine; 17-Oxosparteine; 4-(1-Methyl-2-pyrrolidinyl)-3-oxobutanoate; Phenyllactylglucose; Hyoscyamine aldehyde

Name of this pathway: Tropane, piperidine and pyridine alkaloid biosynthesis - Triticum aestivum (bread wheat)
KEGG pathway taes00960
Class: Metabolism > Biosynthesis of other secondary metabolites

Related pathways
  Lysine biosynthesis; Arginine and proline metabolism; Phenylalanine metabolism; Phenylalanine, tyrosine and tryptophan biosynthesis; Nicotinate and nicotinamide metabolism; Biotin metabolism
